One subsystem of Aeromonas_bestiarum_S27_bc27_testmultiplegenomes (TheMEMOLab/SalmonMicrobialGenomeAtlas_SMGA), a genome-scale metabolic model of Aeromonas bestiarum: 9 reactions and 11 genes.

reaction | equation | compartment | EC | gene rule | PMID
Ferrochelatase, Cytosol | Fe2+ + Protoporphyrin → 2 proton + Protoheme | cytosol | - | Aeromonas_bestiarum_S27_bc27__testmultiplegenomes.RAST.CDS.896 | -
Heme O synthase | Farnesyl diphosphate + Water + Protoheme → Heme O + Diphosphate | cytosol | 2.5.1.- | Aeromonas_bestiarum_S27_bc27__testmultiplegenomes.RAST.CDS.1536 or Aeromonas_bestiarum_S27_bc27__testmultiplegenomes.RAST.CDS.2587 or Aeromonas_bestiarum_S27_bc27__testmultiplegenomes.RAST.CDS.1537 | -
glutamate-1-semialdehyde aminotransferase | L-Glutamate 1-semialdehyde ⇌ 5-Amino-4-oxopentanoate | cytosol | 5.4.3.8 | (Aeromonas_bestiarum_S27_bc27__testmultiplegenomes.RAST.CDS.86 or Aeromonas_bestiarum_S27_bc27__testmultiplegenomes.RAST.CDS.2283) or Aeromonas_bestiarum_S27_bc27__testmultiplegenomes.RAST.CDS.86 | -
Porphobilinogen Synthase | 2 5-Amino-4-oxopentanoate → 2 Water + proton + Porphobilinogen | cytosol | 4.2.1.24 | Aeromonas_bestiarum_S27_bc27__testmultiplegenomes.RAST.CDS.3147 | -
Hydroxymethylbilane Synthase | Water + 4 Porphobilinogen → Hydroxymethylbilane + 4 Ammonium | cytosol | 2.5.1.61, 4.3.1.8 | Aeromonas_bestiarum_S27_bc27__testmultiplegenomes.RAST.CDS.2703 | -
Uroporphyrinogen-Iii Synthase | Hydroxymethylbilane → Water + Uroporphyrinogen III | cytosol | 4.2.1.75 | Aeromonas_bestiarum_S27_bc27__testmultiplegenomes.RAST.CDS.2704 | -
Uroporphyrinogen Decarboxylase (Uroporphyrinogen Iii) | 4 proton + Uroporphyrinogen III → 4 Carbon dioxide + Coproporphyrinogen III | cytosol | 4.1.1.37 | Aeromonas_bestiarum_S27_bc27__testmultiplegenomes.RAST.CDS.3909 | -
Coproporphyrinogen Oxidase (O2 Required) | Coproporphyrinogen III + 2 proton + O2 → 2 Carbon dioxide + 2 Water + Protoporphyrinogen IX | cytosol | 1.3.3.3 | Aeromonas_bestiarum_S27_bc27__testmultiplegenomes.RAST.CDS.2917 | -
uroporphyrinogen decarboxylase (uroporphyrinogen I) | UroporphyrinogenI + 4 proton → 4 Carbon dioxide + Coproporphyrinogen I | cytosol | - | Aeromonas_bestiarum_S27_bc27__testmultiplegenomes.RAST.CDS.3909 | -

Genes: Aeromonas_bestiarum_S27_bc27__testmultiplegenomes.RAST.CDS.2917, Aeromonas_bestiarum_S27_bc27__testmultiplegenomes.RAST.CDS.896, Aeromonas_bestiarum_S27_bc27__testmultiplegenomes.RAST.CDS.86, Aeromonas_bestiarum_S27_bc27__testmultiplegenomes.RAST.CDS.2283, Aeromonas_bestiarum_S27_bc27__testmultiplegenomes.RAST.CDS.1536, Aeromonas_bestiarum_S27_bc27__testmultiplegenomes.RAST.CDS.2587, Aeromonas_bestiarum_S27_bc27__testmultiplegenomes.RAST.CDS.1537, Aeromonas_bestiarum_S27_bc27__testmultiplegenomes.RAST.CDS.2703, Aeromonas_bestiarum_S27_bc27__testmultiplegenomes.RAST.CDS.3147, Aeromonas_bestiarum_S27_bc27__testmultiplegenomes.RAST.CDS.2704, Aeromonas_bestiarum_S27_bc27__testmultiplegenomes.RAST.CDS.3909

Subsystem: Heme synthesis